Photobacterium_phosphoreum_MAG_01_testmultiplegenomes (TheMEMOLab/SalmonMicrobialGenomeAtlas_SMGA): Pyruvate metabolism
Organism: Photobacterium phosphoreum
12 reactions and 19 genes.

1. acetaldehyde dehydrogenase (acetylating), EC 1.2.1.10
   Acetaldehyde + CoA + NAD+ <=> Acetyl-CoA + H+ + NADH  (cytosol)
   Genes: Photobacterium_phosphoreum_MAG_01__testmultiplegenomes.RAST.CDS.325

2. Acetyl-CoA:carbon-dioxide ligase (ADP-forming)
   Acetyl-CoA + Carboxybiotin-carboxyl-carrier protein => Holocarboxylase (biotin covalent bound to Lys residue of apoC) + Malonyl-CoA  (cytosol)
   Genes: Photobacterium_phosphoreum_MAG_01__testmultiplegenomes.RAST.CDS.534 and Photobacterium_phosphoreum_MAG_01__testmultiplegenomes.RAST.CDS.615

3. phosphotransacetylase, EC 2.3.1.8
   Acetyl-CoA + phosphate <=> Acetyl phosphate + CoA  (cytosol)
   Genes: Photobacterium_phosphoreum_MAG_01__testmultiplegenomes.RAST.CDS.1323

4. acetate kinase, EC 2.7.2.1, 2.7.2.15
   Acetate + ATP <=> Acetyl phosphate + ADP  (cytosol)
   Genes: Photobacterium_phosphoreum_MAG_01__testmultiplegenomes.RAST.CDS.1322

5. 2-aceto-2-hydroxybutanoate synthase, EC 2.2.1.6
   2-Oxobutanoate + H+ + Pyruvate => (S)-2-Aceto-2-hydroxybutanoate + CO2  (cytosol)
   Genes: (Photobacterium_phosphoreum_MAG_01__testmultiplegenomes.RAST.CDS.903 or Photobacterium_phosphoreum_MAG_01__testmultiplegenomes.RAST.CDS.1088 or Photobacterium_phosphoreum_MAG_01__testmultiplegenomes.RAST.CDS.1043) or (Photobacterium_phosphoreum_MAG_01__testmultiplegenomes.RAST.CDS.1087 or Photobacterium_phosphoreum_MAG_01__testmultiplegenomes.RAST.CDS.902 or Photobacterium_phosphoreum_MAG_01__testmultiplegenomes.RAST.CDS.1044)

6. alcohol dehydrogenase (glycerol), EC 1.1.1.21, 1.1.1.72
   D-Glyceraldehyde + H+ + NADH <=> Glycerol + NAD+  (cytosol)
   Genes: Photobacterium_phosphoreum_MAG_01__testmultiplegenomes.RAST.CDS.325

7. Alcohol Dehydrogenase (D-Lactaldehyde)
   (R)-lactaldehyde + NAD+ => H+ + methylglyoxal + NADH  (cytosol)
   Genes: Photobacterium_phosphoreum_MAG_01__testmultiplegenomes.RAST.CDS.1103

8. alcohol dehydrogenase Propanal
   H+ + NADH + Propanal <=> NAD+ + 1-Propanol  (cytosol)
   Genes: Photobacterium_phosphoreum_MAG_01__testmultiplegenomes.RAST.CDS.325

9. Hydroxyacylglutathione Hydrolase, EC 3.1.2.6
   H2O + (R)-S-lactoylglutathionate(1-) => Reduced glutathione + H+ + D-lactate  (cytosol)
   Genes: Photobacterium_phosphoreum_MAG_01__testmultiplegenomes.RAST.CDS.631

10. pyruvate dehydrogenase, EC 1.2.1, 1.2.1.51, 1.2.4.1
   CoA + NAD+ + Pyruvate => Acetyl-CoA + CO2 + NADH  (cytosol)
   Genes: Photobacterium_phosphoreum_MAG_01__testmultiplegenomes.RAST.CDS.1179 or Photobacterium_phosphoreum_MAG_01__testmultiplegenomes.RAST.CDS.1040 or (Photobacterium_phosphoreum_MAG_01__testmultiplegenomes.RAST.CDS.1180 or Photobacterium_phosphoreum_MAG_01__testmultiplegenomes.RAST.CDS.1041)

11. pyruvate formate lyase, EC 2.3.1.54
   CoA + Pyruvate => Acetyl-CoA + Formate  (cytosol)
   Genes: Photobacterium_phosphoreum_MAG_01__testmultiplegenomes.RAST.CDS.1307

12. phosphoenolpyruvate carboxylase, reversible
   H+ + Oxaloacetate + phosphate <=> CO2 + H2O + Phosphoenolpyruvate  (cytosol)
   Genes: Photobacterium_phosphoreum_MAG_01__testmultiplegenomes.RAST.CDS.197